One subsystem of Gut microbiome atlas model msp_1401c, a genome-scale metabolic model of unclassified Olsenella (metagenomic species pangenome msp_1401c): 7 reactions.
The model file names no subsystems; reactions are grouped by the subsystem or pathway that their identifiers have in BiGG, VMH, KEGG or MetaCyc, so a group may be only a fragment of its pathway.

1. ATP:4-methyl-5-(2-hydroxyethyl)-thiazole 2-phosphotransferase, EC 2.7.1.50
   ATP + 4-Methyl-5--2-hydroxyethyl-thiazole -> ADP + 4-Methyl-5--2-phosphoethyl-thiazole  (cytosol)

2. 2-Methyl-4-amino-5-hydroxymethylpyrimidine-diphosphate:4-methyl-5-, EC 2.5.1.3
   H+ + 4-Methyl-5--2-phosphoethyl-thiazole + 4-Amino-2-methyl-5-diphosphomethylpyrimidine <-> PPi + Thiamine phosphate  (cytosol)

3. thiamin phosphatase, extracellular, EC 3.1.3.-, 3.1.3.2
   H2O + Thiamine phosphate -> Phosphate + H+ + Thiamin  (cytosol)

4. ATP:thiamin pyrophosphotransferase, EC 2.7.6.2
   ATP + Thiamin -> AMP + TPP  (cytosol)

5. Thiamin diphosphate phosphohydrolase, EC 3.6.1.15
   H2O + TPP -> Phosphate + H+ + Thiamine phosphate  (cytosol)

6. ATP:thiamin pyrophosphotransferase, EC 2.7.4.15, 2.7.6.2
   ATP + TPP <-> ADP + Thiamin triphosphate  (cytosol)

7. ATP:4-amino-2-methyl-5-phosphomethylpyrimidine phosphotransferase, EC 2.7.4.7
   ATP + 4-Amino-5-phosphomethyl-2-methylpyrimidine <-> ADP + 4-Amino-2-methyl-5-diphosphomethylpyrimidine  (cytosol)

Subsystem: Thiamine metabolism